Organism: Erigeron canadensis
Source: MapMan bin assignment (PLAZA 5.0)

Methylated binding component SUVH1/3 (2):
ECA247G2725, ECA248G2578

Chaperone component DNAJ1/2 (4):
ECA232G0100 ECA236G3826 ECA238G1384 ECA246G4206

MapMan bin: Chromatin organisation > DNA methylation > RNA-directed DNA methylation (RdDM) pathway > downstream SUVH-DNAJ methylation reader complex
Identifier: 12.5.1.16
Parent bin: Chromatin organisation > DNA methylation > RNA-directed DNA methylation (RdDM) pathway
Child terms with annotated genes: Chromatin organisation > DNA methylation > RNA-directed DNA methylation (RdDM) pathway > downstream SUVH-DNAJ methylation reader complex > methylated DNA binding component SUVH1/3 (2); Chromatin organisation > DNA methylation > RNA-directed DNA methylation (RdDM) pathway > downstream SUVH-DNAJ methylation reader complex > chaperone component DNAJ1/2 (4)
